# Chromatin organisation > post-translational histone modification > histone acetylation > NuA4 histone acetyltransferase complex > Piccolo module > acetyltransferase component HAM

Organism: Populus trichocarpa
Source: MapMan bin assignment (PLAZA 5.0)

Genes assigned to this bin (2):
- LOC7469122 (histone acetyltransferase of the MYST family 1)
- LOC7495120 (histone acetyltransferase of the MYST family 1)

Identifier: 12.3.1.1.1.3
Parent bin: Chromatin organisation > post-translational histone modification > histone acetylation > NuA4 histone acetyltransferase complex > Piccolo module
